Organism: Cucumis sativus L.
Source: MapMan bin assignment (PLAZA 5.0)

Genes assigned to this bin (2):
- CsaV3_4G007940
- CsaV3_6G051580

MapMan bin: Protein modification > targeting peptide maturation > mitochondrion > IMP inner mitochondrial membrane signal peptidase heterodimer > component IMP1
Identifier: 18.11.2.1.1
Parent bin: Protein modification > targeting peptide maturation > mitochondrion > IMP inner mitochondrial membrane signal peptidase heterodimer
